guanosine ribonucleotides de novo biosynthesis

Organism: Lactuca sativa
Source: LettuceCyc enzyme list, placed on PMN pathways by enzyme name (computationally predicted pathway/genome database)

Identifier: PWY-7221
Pathway class: Purine Riboucleotide De Novo Biosynthesis
Part of: superpathway of purine nucleotides de novo biosynthesis I; superpathway of guanosine nucleotides de novo biosynthesis I
Linked pathways: IMP -> Inosine-5'-phosphate Biosynthesis; GDP -> guanosine deoxyribonucleotides de novo biosynthesis I; GTP -> guanosine deoxyribonucleotides de novo biosynthesis II
Evidence in the reference record: experimental

Summary (from the reference record of this pathway):
The first purine nucleotide that is synthesized de novo is IMP. IMP is converted to XMP by the enzyme inosine 5'-monophosphate dehydrogenase, and the latter is converted to the first guanosine nucleotide, GMP, by the action of GMP synthetase, an enzyme that can use either glutamine or ammonia as substrate. GMP is phosphorylated to GDP and subsequently to GTP by the enzymes guanylate kinase and nucleoside diphosphate kinase, respectively. In bacterial systems genetic studies indicate that the majority of de novo purine biosynthetic genes are unlinked but may act as a single unit of regulation controlled by the `purR' repressor protein [PMID 2404765].

Reaction steps:
1. IMP + H2O + NAD+ <=> XMP + NADH + H+ (EC 1.1.1.205; IMP-DEHYDROG-RXN)
   enzyme: inosine 5'-monophosphate dehydrogenase, encoded by LSAT_1_V5_GN_6_47480, LSAT_1_V5_GN_3_115940
2. XMP + H2O + L-glutamine + ATP => 2 H+ + L-glutamate + GMP + diphosphate + AMP (EC 6.3.5.2; GMP-SYN-GLUT-RXN)
   enzyme: xanthosine-5'-phosphate:L-glutamine amido-ligase (AMP-forming), encoded by LSAT_1_V5_GN_6_6601, LSAT_1_V5_GN_3_6581
3. ATP + GMP <=> ADP + GDP (EC 2.7.4.8; GUANYL-KIN-RXN)
   enzyme: guanylate kinase, encoded by LSAT_1_V5_GN_8_79880, LSAT_1_V5_GN_9_27300, LSAT_1_V5_GN_9_27260, LSAT_1_V5_GN_8_20540
4. ATP + GDP => ADP + GTP (EC 2.7.4.6; GDPKIN-RXN)
   no enzyme is linked to this step in the database

Genes (8): LSAT_1_V5_GN_6_47480, LSAT_1_V5_GN_3_115940, LSAT_1_V5_GN_6_6601, LSAT_1_V5_GN_3_6581, LSAT_1_V5_GN_8_79880, LSAT_1_V5_GN_9_27300, LSAT_1_V5_GN_9_27260, LSAT_1_V5_GN_8_20540
